AGORA2 Bifidobacterium bifidum ERR1022335: Heme synthesis
Organism: Bifidobacterium bifidum ERR1022335
7 reactions and 1 gene.

- Fe2+ + Protoporphyrin => 2 H+ + Protoheme in the cytosol. Ferrochelatase, Cytosol, no gene assigned.
- L-Glutamate 1-semialdehyde <=> 5-Amino-4-oxopentanoate in the cytosol. glutamate-1-semialdehyde aminotransferase (EC 5.4.3.8), no gene assigned.
- 2 5-Amino-4-oxopentanoate => 2 H2O + H+ + Porphobilinogen in the cytosol. Porphobilinogen Synthase (EC 4.2.1.24), no gene assigned.
- H2O + 4 Porphobilinogen => Hydroxymethylbilane + 4 Ammonium in the cytosol. Hydroxymethylbilane Synthase (EC 2.5.1.61, 4.3.1.8), no gene assigned.
- Hydroxymethylbilane => H2O + Uroporphyrinogen III in the cytosol. Uroporphyrinogen-Iii Synthase (EC 4.2.1.75), no gene assigned.
- 4 H+ + Uroporphyrinogen III => 4 CO2 + Coproporphyrinogen III in the cytosol. Uroporphyrinogen Decarboxylase (Uroporphyrinogen Iii) (EC 4.1.1.37), no gene assigned.
- Coproporphyrinogen III + 2 H+ + O2 => 2 CO2 + 2 H2O + Protoporphyrinogen IX in the cytosol. Coproporphyrinogen Oxidase (O2 Required) (EC 1.3.3.3), encoded by ERR1022335.contigs.RAST.CDS.622.